L-methionine biosynthesis via de novo pathway in Corynebacterium glutamicum ATCC 13032

Class: Amino-acid biosynthesis. Proteins placed by automatic annotation (unreviewed entries).

Sub-pathway: L-methionine from L-homocysteine (MetH route)
Step 1 of 1: methionine synthase (EC 2.1.1.13). Genes: Cgl1507 (Q8NQD1)
  (6S)-5-methyl-5,6,7,8-tetrahydrofolate + L-homocysteine = (6S)-5,6,7,8-tetrahydrofolate + L-methionine [RHEA:11172]
